Organism: Sus scrofa

Receptors in cell-cell communication lists:
- GPR19: listed by ConnectomeDB2025; inferred from the human pair; PMID 28476646

Ligand: ENHO